# Styrene degradation - Polycladomyces abyssicola
KEGG pathway pabs00643
Organism: Polycladomyces abyssicola (Prokaryotes > Bacteria > Bacilli > Polycladomyces)
Genes are placed on KEGG's reference pathway by orthology. The organism may not use every step.
Class: Metabolism > Xenobiotics biodegradation and metabolism

Reactions:
* Homogentisate => 4-Maleylacetoacetate. Homogentisate + Oxygen <=> 4-Maleylacetoacetate (R02519, EC 1.13.11.5). Catalysed by homogentisate 1,2-dioxygenase: JIR001_11450.
* Acrylic acid => Propenoyl-CoA. Acetyl-CoA + Acrylic acid <=> Acetate + Propenoyl-CoA (R05509, EC 2.8.3.12). Catalysed by glutaconate CoA-transferase, subunit A: catI (JIR001_03700); glutaconate CoA-transferase, subunit B: catJ (JIR001_03690).
* Phenylacetonitrile => Phenylacetic acid. Phenylacetonitrile + 2 H2O <=> Phenylacetic acid + Ammonia (R07855, EC 3.5.5.1). Catalysed by nitrilase: JIR001_13680.
